Menaquinone biosynthesis in Massilia yuzhufengensis

Class: Quinol/quinone metabolism. Proteins placed by automatic annotation (unreviewed entries).

Sub-pathway: menaquinol from 1,4-dihydroxy-2-naphthoate
Step 2 of 2: demethylmenaquinone methyltransferase (EC 2.1.1.163); 2-methoxy-6-polyprenyl-1,4-benzoquinol methylase (EC 2.1.1.201). Genes: ubiE (SAMN05216204_11439, A0A1I1P5D8)
  a 2-demethylmenaquinol + S-adenosyl-L-methionine = a menaquinol + S-adenosyl-L-homocysteine + H(+) [RHEA:42640]
  a 2-methoxy-6-(all-trans-polyprenyl)benzene-1,4-diol + S-adenosyl-L-methionine = a 5-methoxy-2-methyl-3-(all-trans-polyprenyl)benzene-1,4-diol + S-adenosyl-L-homocysteine + H(+) [RHEA:28286]
